Organism: Arabidopsis thaliana
Source: MapMan bin assignment (PLAZA 5.0)

Genes assigned to this bin (1):
- cox2 (cytochrome c oxidase subunit 2)

MapMan bin: Cellular respiration > oxidative phosphorylation > cytochrome c oxidase complex > core components > component COX2
Identifier: 2.4.5.1.2
Parent bin: Cellular respiration > oxidative phosphorylation > cytochrome c oxidase complex > core components
